# Homologous recombination - Babylonia areolata (ivory shell)
KEGG pathway barl03440
Organism: Babylonia areolata (ivory shell) (Eukaryotes > Animals > other Protostomes > Mollusks)
Projected from a reference pathway through KEGG orthologs, so not all of it need apply to this organism.
Only part of this genome's gene assignments is listed here.
Class: Genetic Information Processing > Replication and repair

Homologous recombination (HR) is essential for the accurate repair of DNA double-strand breaks (DSBs), potentially lethal lesions. HR takes place in the late S-G2 phase of the cell cycle and involves the generation of a single-stranded region of DNA, followed by strand invasion, formation of a Holliday junction, DNA synthesis using the intact strand as a template, branch migration and resolution. It is investigated that RecA/Rad51 family proteins play a central role. The breast cancer susceptibility protein Brca2 and the RecQ helicase BLM (Bloom syndrome mutated) are tumor suppressors that maintain genome integrity, at least in part, through HR.

## Interactions and regulation (reference wiring, genes placed by orthology)
143279991 [BABAM] binds 143296143 [BRE] and 143275545 [BRCC3].

## Genes
143280933: polyribonucleotide nucleotidyltransferase [K00962; EC 2.7.7.8]
143292524: cyclin-dependent kinase 1-like isoform X1 [K02087; EC 2.7.11.22, 2.7.11.23]
143296073: DNA replication licensing factor MCM5 [K02209; EC 5.6.2.3]
143275271: DNA replication licensing factor MCM7 [K02210; EC 5.6.2.3]
143300770: DNA replication licensing factor MCM4 [K02212; EC 5.6.2.3]
143277504: serine/threonine-protein kinase CHEK1 [K02216; EC 2.7.11.1]
143286707: DNA polymerase delta subunit 1 [K02327; EC 2.7.7.7]
143292136: DNA polymerase delta subunit 2 [K02328]
143285010: DNA replication licensing factor MCM2 [K02540; EC 5.6.2.3]
143291252: DNA replication licensing factor MCM3 [K02541; EC 5.6.2.3]
143290530: DNA replication licensing factor MCM6 [K02542; EC 5.6.2.3]
143302333: cell cycle checkpoint protein [K02830; EC 3.1.11.2]
143301420: single-strand DNA-binding protein [K03111]
143292676: DNA topoisomerase 3-alpha-like [K03165; EC 5.6.2.1]
143288834: DNA polymerase delta subunit 3 [K03504]
143274926: DNA polymerase delta subunit 4-like [K03505]
143281744: DNA repair protein RAD51 [K04482]
143297768: serine-protein kinase ATM [K04728; EC 2.7.11.1]
143281882: serine/threonine-protein kinase ATR [K06640; EC 2.7.11.1]
143294784: cell cycle checkpoint protein [K06662]
143288381: replication factor A1 [K07466]
143293375: DNA mismatch repair protein MLH1 [K08734]
143291193: DNA mismatch repair protein MSH6 [K08737]
143284461: ubiquitin-conjugating enzyme E2 N [K10580; EC 2.3.2.23]
143299242: E3 ubiquitin-protein ligase HERC2 [K10595; EC 2.3.2.26]
143279374: BRCA1-associated RING domain protein 1 [K10683]
143290281: topoisomerase (DNA) II binding protein 1 [K10728]
143293800: replication factor A3 [K10740]
143275020: DNA replication ATP-dependent helicase/nuclease Dna2 [K10742; EC 5.6.2.3, 3.1.-.-]
143293460: DNA ligase 1 [K10747; EC 6.5.1.1, 6.5.1.6, 6.5.1.7]
143296111: RAD51-like protein 1 [K10869]
143275005: RAD51-like protein 2 [K10870]
143287836: RAD51-like protein 3 [K10871]
143280206: DNA repair and recombination protein RAD54 and RAD54-like protein [K10875; EC 5.6.2.-]
143296225: DNA-repair protein XRCC3 [K10880]
143276499: 26 proteasome complex subunit DSS1 [K10881]
143282199: bloom syndrome protein [K10901; EC 5.6.2.4]
143298700: ATP-dependent DNA helicase Q5 [K10902; EC 5.6.2.4]
143290268: HUS1 checkpoint protein [K10903]
143280544: regulator of telomere elongation helicase 1 homolog [K11136; EC 5.6.2.3]
143294885: histone H2A [K11251]
143299212: sister chromatid cohesion protein PDS5 [K11267]
143275545: BRCA1/BRCA2-containing complex subunit 3 [K11864; EC 3.4.19.-]
143296143: BRCA1-A complex subunit BRE [K12173]
143295215: ATP-dependent DNA helicase PIF1 [K15255; EC 5.6.2.3]
143279991: BRISC and BRCA1-A complex member 1 [K20776]
143276922: E3 SUMO-protein ligase NSE2 [K22756; EC 2.3.2.-]
143282415: structural maintenance of chromosomes protein 5 [K22803]
143280501: non-structural maintenance of chromosomes element 1 [K22817; EC 2.3.2.27]
143285027: non-structural maintenance of chromosomes element 3 [K22823]
143293628: non-structural maintenance of chromosomes element 4 [K22825]
143302343: zinc finger SWIM domain-containing protein 7 [K25770]
